Organism: Actinidia chinensis
Source: MapMan bin assignment (PLAZA 5.0)

Genes assigned to this bin (2):
- Actinidia29606
- Actinidia33112

MapMan bin: Vesicle trafficking > post-Golgi trafficking > target membrane fusion > membrane fusion complexes > Qc-type SNARE components > SFT12-group component
Identifier: 22.3.5.1.4.5
Parent bin: Vesicle trafficking > post-Golgi trafficking > target membrane fusion > membrane fusion complexes > Qc-type SNARE components
